Glutathione metabolism in Pseudoduganella namucuonensis

Class: Sulfur metabolism. Proteins placed by automatic annotation (unreviewed entries).

Member: glutathione gamma-glutamate hydrolase (EC 3.4.19.13); gamma-glutamyltransferase (EC 2.3.2.2). Genes: SAMN05216552_1001233 (A0A1I7EY56)
  an S-substituted glutathione + H2O = an S-substituted L-cysteinylglycine + L-glutamate [RHEA:59468]
  an N-terminal (5-L-glutamyl)-[peptide] + an alpha-amino acid = 5-L-glutamyl amino acid + an N-terminal L-alpha-aminoacyl-[peptide] [RHEA:23904]
  glutathione + H2O = L-cysteinylglycine + L-glutamate [RHEA:28807]
Member: glutathione gamma-glutamate hydrolase (EC 3.4.19.13); gamma-glutamyltransferase (EC 2.3.2.2). Genes: SAMN05216552_100737 (A0A1I7I233)
  an S-substituted glutathione + H2O = an S-substituted L-cysteinylglycine + L-glutamate [RHEA:59468]
  glutathione + H2O = L-cysteinylglycine + L-glutamate [RHEA:28807]
  an N-terminal (5-L-glutamyl)-[peptide] + an alpha-amino acid = 5-L-glutamyl amino acid + an N-terminal L-alpha-aminoacyl-[peptide] [RHEA:23904]
